Organism: Clostridium scatologenes. Proteins placed by automatic annotation (unreviewed entries).

Sub-pathway: CDP-diacylglycerol from sn-glycerol 3-phosphate
Step 3 of 3: phosphatidate cytidylyltransferase (EC 2.7.7.41). Genes: CSCA_2787 (A0A0E3K0G8)
  a 1,2-diacyl-sn-glycero-3-phosphate + CTP + H(+) = a CDP-1,2-diacyl-sn-glycerol + diphosphate [RHEA:16229]

Pathway: CDP-diacylglycerol biosynthesis (phospholipid metabolism) in Clostridium scatologenes.
